PpGpp biosynthesis in Agromyces badenianii

Class: Purine metabolism. Proteins placed by automatic annotation (unreviewed entries).

Sub-pathway: ppGpp from GTP
Step 1 of 2: GTP diphosphokinase (EC 2.7.6.5). Genes: DCE93_08235 (A0A2S0WWS3)
  GTP + ATP = guanosine 3'-diphosphate 5'-triphosphate + AMP [RHEA:22088]
